# Streptomycin biosynthesis - Modestobacter sp. L9-4
KEGG pathway mom00521
Organism: Modestobacter sp. L9-4 (Prokaryotes > Bacteria > Actinomycetota > Modestobacter)
The steps and any description are KEGG's general ones. This genome's genes are matched to them by orthology.
Only part of this genome's gene assignments is listed here.
Class: Metabolism > Biosynthesis of other secondary metabolites

dTDP-L-Rha biosynthesis, Glc-1P => dTDP-L-Rha (module M00793, complete in this genome)
(1) D-Glucose 1-phosphate => dTDP-glucose. dTTP + D-Glucose 1-phosphate <=> Diphosphate + dTDP-glucose (R02328, EC 2.7.7.24). Catalysed by glucose-1-phosphate thymidylyltransferase: rfbA (KUM42_06445).
(2) dTDP-glucose => dTDP-4-oxo-6-deoxy-D-glucose. Reaction R06513.
(3) dTDP-4-oxo-6-deoxy-D-glucose <=> dTDP-4-dehydro-beta-L-rhamnose (R06514, EC 5.1.3.13). Catalysed by dTDP-4-dehydrorhamnose 3,5-epimerase: KUM42_06430.
(4) dTDP-4-dehydro-beta-L-rhamnose => dTDP-L-rhamnose. dTDP-L-rhamnose + NADP+ <=> dTDP-4-dehydro-beta-L-rhamnose + NADPH + H+ (R02777, EC 1.1.1.133). Catalysed by dTDP-4-dehydrorhamnose reductase: rfbD (KUM42_06435).

Further reactions
D-Glucose 1-phosphate <=> D-Glucose 6-phosphate (R08639, EC 5.4.2.2). Catalysed by phosphoglucomutase: pgm (KUM42_10160).
D-Glucose 6-phosphate <=> 1D-myo-Inositol 3-phosphate (R07324, EC 5.5.1.4). Catalysed by myo-inositol-1-phosphate synthase: KUM42_10335.
D-Glucose => D-Glucose 6-phosphate. ATP + D-Glucose <=> ADP + D-Glucose 6-phosphate (R00299, EC 2.7.1.2). Catalysed by glucokinase: KUM42_02940, KUM42_18285.

Modules complete in this genome
dTDP-L-Rha biosynthesis, Glc-1P => dTDP-L-Rha (M00793)
